L-proline degradation into L-glutamate in Neisseria cinerea

Class: Amino-acid degradation. Proteins placed by automatic annotation (unreviewed entries).

Sub-pathway: L-glutamate from L-proline
Step 2 of 2: L-glutamate gamma-semialdehyde dehydrogenase (EC 1.2.1.88); proline dehydrogenase (EC 1.5.5.2). Genes: putA (I6G28_02070, A0A7T3BMK9)
  L-glutamate 5-semialdehyde + NAD(+) + H2O = L-glutamate + NADH + 2 H(+) [RHEA:30235]
  L-proline + a quinone = (S)-1-pyrroline-5-carboxylate + a quinol + H(+) [RHEA:23784]
